A KEGG organism pathway
Organism: Erwinia sp. E602 (Prokaryotes > Bacteria > Enterobacteria > Erwinia)
Projected from a reference pathway through KEGG orthologs, so not all of it need apply to this organism.

Reaction sequence 1:
(1) L-Glutamate => gamma-L-Glutamyl-L-cysteine. ATP + L-Glutamate + L-Cysteine <=> ADP + Orthophosphate + gamma-L-Glutamyl-L-cysteine (R00894, EC 6.3.2.2). Catalysed by glutamate---cysteine ligase: gshA (GKQ23_06200).
(2) gamma-L-Glutamyl-L-cysteine => Glutathione. ATP + gamma-L-Glutamyl-L-cysteine + Glycine <=> ADP + Orthophosphate + Glutathione (R00497, EC 6.3.2.3). Catalysed by glutathione synthase: gshB (GKQ23_05120).

Further reactions:
* 5-Oxoproline => L-Glutamate. ATP + 5-Oxoproline + 2 H2O <=> ADP + Orthophosphate + L-Glutamate (R00251, EC 3.5.2.9). Catalysed by 5-oxoprolinase (ATP-hydrolysing) subunit A: pxpA (GKQ23_15000), pxpA (GKQ23_17370); 5-oxoprolinase (ATP-hydrolysing) subunit B: pxpB (GKQ23_17380); 5-oxoprolinase (ATP-hydrolysing) subunit C: GKQ23_15010, GKQ23_17375.
* NADPH + Glutathione disulfide => NADP+ + Glutathione. 2 Glutathione + NADP+ <=> Glutathione disulfide + NADPH + H+ (R00115, EC 1.8.1.7). Catalysed by glutathione reductase (NADPH): gorA (GKQ23_02275).
* Glutathione => Glutathione disulfide. Hydrogen peroxide + 2 Glutathione <=> Glutathione disulfide + 2 H2O (R00274, EC 1.11.1.9). Catalysed by glutathione peroxidase: GKQ23_11085, GKQ23_14500.
* Glutathione => Cys-Gly + L-Glutamate. Glutathione + H2O <=> Cys-Gly + L-Glutamate (R00494, EC 3.4.19.13). Catalysed by gamma-glutamyltranspeptidase / glutathione hydrolase: GKQ23_00030, GKQ23_02660.
* Cys-Gly => Glycine + L-Cysteine. Cys-Gly + H2O <=> L-Cysteine + Glycine (R00899, EC 3.4.11.1, 3.4.11.2, 3.4.11.23, 3.4.13.-). Catalysed by leucyl aminopeptidase: pepA (GKQ23_04015); aminopeptidase N: pepN (GKQ23_16170); dipeptidase D: pepD (GKQ23_19015); PepB aminopeptidase: pepB (GKQ23_06955).
* Glutathione + L-Amino acid => (5-L-Glutamyl)-L-amino acid + Cys-Gly. Glutathione + L-Amino acid <=> Cys-Gly + (5-L-Glutamyl)-L-amino acid (R01262, EC 2.3.2.2). Catalysed by gamma-glutamyltranspeptidase / glutathione hydrolase: GKQ23_00030, GKQ23_02660.
* RX + Glutathione => R-S-Glutathione. RX + Glutathione <=> Halide + R-S-Glutathione (R03522, EC 2.5.1.18). Catalysed by glutathione S-transferase: GKQ23_08170, gstA (GKQ23_11370), GKQ23_21735, GKQ23_22890.
* R-S-Glutathione => R-S-Cysteinylglycine + L-Glutamate. R-S-Glutathione + H2O <=> R-S-Cysteinylglycine + L-Glutamate (R03916, EC 2.3.2.2). Catalysed by gamma-glutamyltranspeptidase / glutathione hydrolase: GKQ23_00030, GKQ23_02660.
* R-S-Cysteinylglycine => S-Substituted L-cysteine + Glycine. R-S-Cysteinylglycine + H2O <=> S-Substituted L-cysteine + Glycine (R04951, EC 3.4.11.1, 3.4.11.2, 3.4.11.23, 3.4.13.-). Catalysed by leucyl aminopeptidase: pepA; aminopeptidase N: pepN; dipeptidase D: pepD; PepB aminopeptidase: pepB.
* Glutathione <=> Cys-Gly + 5-Oxoproline (R11861, EC 4.3.2.7). Catalysed by glutathione-specific gamma-glutamylcyclotransferase: GKQ23_10470.
* Glutathione => Glutathione disulfide. 2 Glutathione + ROOH <=> Glutathione disulfide + H2O + ROH (R12578, EC 1.11.1.27). Catalysed by glutathione-dependent peroxiredoxin: GKQ23_22725.
* NADP+ => NADPH. Isocitrate + NADP+ <=> 2-Oxoglutarate + CO2 + NADPH + H+ (R00267, EC 1.1.1.42). Catalysed by isocitrate dehydrogenase: GKQ23_09910.
* NADP+ => NADPH. 6-Phospho-D-gluconate + NADP+ <=> D-Ribulose 5-phosphate + CO2 + NADPH + H+ (R01528, EC 1.1.1.44). Catalysed by 6-phosphogluconate dehydrogenase: gndA (GKQ23_09130).
* NADP+ => NADPH. beta-D-Glucose 6-phosphate + NADP+ <=> D-Glucono-1,5-lactone 6-phosphate + NADPH + H+ (R02736, EC 1.1.1.363, 1.1.1.49). Catalysed by glucose-6-phosphate 1-dehydrogenase: zwf (GKQ23_14065).
* L-Ornithine => Putrescine. L-Ornithine <=> Putrescine + CO2 (R00670, EC 4.1.1.17). Catalysed by ornithine decarboxylase: speC (GKQ23_05040).
* Putrescine => Spermidine. S-Adenosylmethioninamine + Putrescine <=> 5'-Methylthioadenosine + Spermidine (R01920, EC 2.5.1.16). Catalysed by spermidine synthase: speE (GKQ23_19660).
* Cadaverine => Aminopropylcadaverine. S-Adenosylmethioninamine + Cadaverine <=> 5'-Methylthioadenosine + Aminopropylcadaverine (R08359, EC 2.5.1.16). Catalysed by spermidine synthase: speE.

Name of this pathway: Glutathione metabolism - Erwinia sp. E602
KEGG pathway erwe00480
Class: Metabolism > Metabolism of other amino acids

Modules complete in this genome:
* Glutathione biosynthesis, glutamate => glutathione (M00118)
